Organism: Manihot esculenta

Inferred computationally, by protein orthology, from the curated rice pathway; names of forms and residue numbers follow that pathway's proteins.

Steps:

Step 1: ent-copalyl diphosphate->ent-cassa-12,15-diene+diphosphate
Inputs: ent-copalyl diphosphate
Outputs: ent-cassa-12,15-diene + PPi
Compartment: cytosol
Enzyme or catalyst: LOC110604205, ent-cassa-12,15-diene synthase activity (EC 4.2.3.28)
Where:
  ent-copalyl diphosphate = 5beta,9alpha,10alpha-labda-8(20),13-dien-15-yl diphosphate

Members (1): LOC110604205

Pathway: Phytocassane biosynthesis
Plant Reactome R-MES-1119583; GO: diterpene phytoalexin biosynthetic process (GO:0051502)

Parent pathway: Secondary metabolism